Organism: Canis familiaris

Inferred computationally, by protein orthology, from the curated human pathway; names of forms and residue numbers follow that pathway's proteins.

Steps (the source gives no order):

1. Inactivation of PLC beta
Inputs: H2O [cytosol] + Activated PLC beta 1/4 [plasma membrane]
Outputs: Pi [cytosol] + G-protein alpha:GDP [plasma membrane] + PLC-beta [cytosol]
Where:
  Activated PLC beta 1/4 = complex of G protein alpha:GTP complex, PLC-beta
  G protein alpha:GTP complex = complex of G-protein alpha (q/11/14/15), GTP
  G-protein alpha (q/11/14/15) = any of GNA11, GNA14, GNAQ
  PLC-beta = any of PLCB1, PLCB2, PLCB3, PLCB4
  G-protein alpha:GDP = complex of GDP, G-protein alpha (q/11/14/15)
Evidence (PubMed): 1322796

2. PIP2 hydrolysis
Inputs: H2O [cytosol] + PIP2 [plasma membrane]
Outputs: IP3 [cytosol] + DAGs [plasma membrane]
Enzyme or catalyst: Activated PLC beta 1/4 [plasma membrane], phosphatidylinositol-4,5-bisphosphate phospholipase C activity (EC 3.1.4.11)
Where:
  PIP2 = 1-phosphatidyl-1D-myo-inositol 4,5-bisphosphate(5-)
  IP3 = 1D-myo-inositol 1,4,5-trisphosphate(6-)
  DAGs = diglyceride
Evidence (PubMed): 11118617

Members (sub-pathways included) (28): A0A8I3PNY6, ADCY1, ADCY2, ADCY3, ADCY4, ADCY5, ADCY6, ADCY7, ADCY8, ADCY9, CAMKK1, CAMKK2, GNA11, GNA14, GNAQ, GRK2, MAPK1, PDE1A, PDE1B, PDE1C, PLA2G4A, PLCB1, PLCB2, PLCB3, PLCB4, PRKCA, PRKCD, PRKCG

These steps make up the pathway: PLC beta mediated events
Reactome R-CFA-112043

Part of: G-protein mediated events
Child pathways:
- Ca-dependent events

Evidence (PubMed): 16183910, 1335363, 9218123